Pathway: Novobiocin biosynthesis - Legionella longbeachae
KEGG pathway llo00401
Organism: Legionella longbeachae (Prokaryotes > Bacteria > other Gammaproteobacteria > Legionella)
Derived from the reference map by orthology, which does not show that the pathway is active here.
Class: Metabolism > Biosynthesis of other secondary metabolites

[Reactions]
- L-Tyrosine <=> 3-(4-Hydroxyphenyl)pyruvate. L-Tyrosine + 2-Oxoglutarate <=> 3-(4-Hydroxyphenyl)pyruvate + L-Glutamate (R00734, EC 2.6.1.1, 2.6.1.9). Catalysed by aspartate aminotransferase: aspB (LLO_1324), LLO_3348; histidinol-phosphate aminotransferase: hisC (LLO_1302), hisC-2 (LLO_1342).
